# Citrobacter freundii NCTC9750

Carbohydrate-active enzymes of this genome, by CAZy family (locus or protein name [GenBank protein]).
Taxonomy ID: 546
Lineage: cellular organisms; Bacteria; Pseudomonadati; Pseudomonadota; Gammaproteobacteria; Enterobacterales; Enterobacteriaceae; Citrobacter; complex; Citrobacter freundii
Glycoside Hydrolases (GH) in 59 proteins; GlycosylTransferases (GT) in 49 proteins; Carbohydrate Esterases (CE) in 5 proteins; Carbohydrate-Binding Modules (CBM) in 8 proteins

GH1 (4): NCTC9750_00043 (GmuD) [VDZ52620.1]; NCTC9750_03997 (BglH) [VDZ64053.1]; NCTC9750_03720 (Cela_1) [VDZ63542.1]; NCTC9750_04243 (Cela_2) [VDZ64520.1]
GH2 (2): NCTC9750_01155 (Lacz_1) [VDZ55793.1]; NCTC9750_04472 (Lacz_3) [VDZ64966.1]
GH3 (2): NCTC9750_03377 (BglX) [VDZ62379.1]; NCTC9750_02090 (NagZ) [VDZ58477.1]
GH4 (3): NCTC9750_02237 (Chbf_1) [VDZ59045.1]; NCTC9750_04707 (Chbf_2) [VDZ65384.1]; NCTC9750_00016 (AglB) [VDZ52541.1]
GH5 (2): NCTC9750_00551 (fragment) [VDZ54077.1]; NCTC9750_00550 (fragment) [VDZ54075.1]
GH13 (6): NCTC9750_03147 (AmyS) [VDZ61723.1]; NCTC9750_00597 (fragment) [VDZ54217.1]; NCTC9750_00598 (fragment) [VDZ54220.1]; NCTC9750_00170 (MalS) [VDZ52991.1]; NCTC9750_00606 (Trea_1) [VDZ54244.1]; NCTC9750_02729 (GtfA) [VDZ60543.1]
GH18 (2): NCTC9750_02192 (Chia1_2) (fragment) [VDZ58861.1]; NCTC9750_02191 (Chia1_1) (fragment) [VDZ58856.1]
GH23 (5): NCTC9750_03793 (MltF) [VDZ63677.1]; NCTC9750_00758 (Slt_1) [VDZ54667.1]; NCTC9750_04305 (MltC) [VDZ64643.1]; NCTC9750_04210 (Slt_2) [VDZ64460.1]; NCTC9750_02878 (MltE) [VDZ60983.1]
GH23+CBM50+CBM50 (1): NCTC9750_01008 (MltD) [VDZ55360.1]
GH24 (4): NCTC9750_01343 [VDZ56354.1]; NCTC9750_00226 (fragment) [VDZ53156.1]; NCTC9750_02947 [VDZ61193.1]; NCTC9750_03049 [VDZ61489.1]
GH31 (3): NCTC9750_00072 (Yici_1) [VDZ52700.1]; NCTC9750_00790 (Yici_2) (fragment) [VDZ54756.1]; NCTC9750_00791 (Yici_3) (fragment) [VDZ54759.1]
GH32 (1): NCTC9750_02848 (SacA) [VDZ60891.1]
GH37 (2): NCTC9750_00229 (TreF) [VDZ53163.1]; NCTC9750_02868 (Trea_2) [VDZ60953.1]
GH38 (2): NCTC9750_00601 (Mngb_2) (fragment) [VDZ54229.1]; NCTC9750_00599 (Mngb_1) (fragment) [VDZ54223.1]
GH43 (2): NCTC9750_00902 (fragment) [VDZ55077.1]; NCTC9750_00901 (fragment) [VDZ55074.1]
GH63 (1): NCTC9750_04477 (Ygjk_2) [VDZ64976.1]
GH65 (1): NCTC9750_02722 (KojP) [VDZ60523.1]
GH73 (1): NCTC9750_01977 (FlgJ) [VDZ58157.1]
GH77 (1): NCTC9750_00317 (MalQ) [VDZ53412.1]
GH88 (1): NCTC9750_04351 (UgL) [VDZ64732.1]
GH102 (1): NCTC9750_04105 (MltA) [VDZ64262.1]
GH103 (1): NCTC9750_03981 (MltB) [VDZ64021.1]
GH105 (1): NCTC9750_03083 (YesR) [VDZ61571.1]
GH127 (1): NCTC9750_00156 [VDZ52949.1]
GH154 (1): NCTC9750_04353 [VDZ64736.1]
GH186 (2): NCTC9750_01944 (MdoG) [VDZ58056.1]; NCTC9750_02641 (MdoD) [VDZ60282.1]
GHnc (2): NCTC9750_00171 (BaX) [VDZ52994.1]; NCTC9750_00027 [VDZ52575.1]
GT2 (9): NCTC9750_03514 (ArnC) [VDZ62789.1]; NCTC9750_03294 (KfoC) [VDZ62142.1]; NCTC9750_00118 (Hyad_1) [VDZ52836.1]; NCTC9750_04170 (PgaC) [VDZ64381.1]; NCTC9750_03267 (fragment) [VDZ62064.1]; NCTC9750_03290 (WcaE) [VDZ62131.1]; NCTC9750_01945 (MdoH) [VDZ58059.1]; NCTC9750_00125 (Hyad_2) [VDZ52857.1]; NCTC9750_03910 [VDZ63891.1]
GT2+GT25 (1): NCTC9750_01049 [VDZ55480.1]
GT4 (9): NCTC9750_03278 (Wcal_1) (fragment) [VDZ62095.1]; NCTC9750_03262 (fragment) [VDZ62049.1]; NCTC9750_03261 (fragment) [VDZ62044.1]; NCTC9750_03908 (Wcal_3) [VDZ63887.1]; NCTC9750_03263 (fragment) [VDZ62052.1]; NCTC9750_03909 (RfaK) [VDZ63889.1]; NCTC9750_03285 [VDZ62116.1]; NCTC9750_03279 (Wcal_2) (fragment) [VDZ62098.1]; NCTC9750_00111 (RfaG) [VDZ52815.1]
GT5 (1): NCTC9750_00307 (GlgA) (fragment) [VDZ53383.1]
GT8 (3): NCTC9750_00115 (Rfaj_3) [VDZ52827.1]; NCTC9750_00114 (Rfaj_2) [VDZ52823.1]; NCTC9750_00113 (Rfaj_1) [VDZ52820.1]
GT9 (4): NCTC9750_00117 (Rfaq_2) (fragment) [VDZ52833.1]; NCTC9750_00121 (RfaF) [VDZ52845.1]; NCTC9750_00120 (RfaC) [VDZ52842.1]; NCTC9750_00116 (Rfaq_1) (fragment) [VDZ52830.1]
GT19 (1): NCTC9750_00977 (LpxB) [VDZ55285.1]
GT20 (2): NCTC9750_03105 (Otsa_2) (fragment) [VDZ61615.1]; NCTC9750_03104 (Otsa_1) (fragment) [VDZ61613.1]
GT26 (1): NCTC9750_05074 (TagA) [VDZ66009.1]
GT28 (1): NCTC9750_00880 (MurG) [VDZ55014.1]
GT30 (1): NCTC9750_00109 (WaaA) [VDZ52810.1]
GT35 (2): NCTC9750_00308 (GlgP) [VDZ53386.1]; NCTC9750_00316 (MalP) [VDZ53409.1]
GT51 (4): NCTC9750_04628 (MtgA) [VDZ65249.1]; NCTC9750_00936 (MrcB) [VDZ55167.1]; NCTC9750_00343 (MrcA) [VDZ53481.1]; NCTC9750_03746 (PonA) [VDZ63592.1]
GT56 (1): NCTC9750_05076 (WecF) [VDZ66013.1]
GT73 (1): NCTC9750_02155 (RfaZ) [VDZ58712.1]
GT83 (1): NCTC9750_03517 (ArnT) [VDZ62799.1]
GT119 (2): NCTC9750_00878 (Ftsw_1) [VDZ55008.1]; NCTC9750_01546 (MrdB) [VDZ56952.1]
GT120 (1): NCTC9750_05075 [VDZ66011.1]
GT121 (1): NCTC9750_00119 (RfaL) [VDZ52839.1]
GTnc (2): NCTC9750_03292 (WcaC) [VDZ62136.1]; NCTC9750_01047 [VDZ55474.1]
CE4+GH153 (1): NCTC9750_04171 (PgaB) [VDZ64383.1]
CE8 (1): NCTC9750_01682 (YbhC) [VDZ57312.1]
CE9 (2): NCTC9750_01583 (Naga_1) [VDZ57024.1]; NCTC9750_04561 (Naga_2) (fragment) [VDZ65125.1]
CE11 (1): NCTC9750_00886 (LpxC) [VDZ55032.1]
CBM34+GH13 (1): NCTC9750_01220 (TvaI) [VDZ55991.1]
CBM48+GH13 (2): NCTC9750_00304 (GlgX) (fragment) [VDZ53373.1]; NCTC9750_00303 (GlgB) [VDZ53370.1]
CBM50 (4): NCTC9750_04226 (Nlpd_2) [VDZ64486.1]; NCTC9750_03939 (YgaU) [VDZ63950.1]; NCTC9750_04044 (Nlpd_1) [VDZ64144.1]; NCTC9750_02999 (LytM) [VDZ61338.1]